Taurine and hypotaurine metabolism in Dietzia massiliensis
Subsystem of 2697499.4 (emmamglass/ProbioticsAndWomensHealth), a genome-scale metabolic model of Dietzia massiliensis. It holds 5 reactions and 7 genes.
The model file names no subsystems; reactions are grouped by the subsystem or pathway that their identifiers have in BiGG, VMH, KEGG or MetaCyc, so a group may be only a fragment of its pathway.
The model names genes by KEGG entries, such as dlu:A6035_14100. These are probably homologs, not this organism's own genes.

1. Acetyl-Coa:Phosphate Acetyltransferase, EC 2.3.1.8
   Phosphate + Acetyl-CoA ⇌ Acetylphosphate + CoA  (cytosol)
   Genes: dlu:A6035_14100 or azl:AZL_b03080

2. Acetate Kinase (Ec:2.7.2.1), EC 2.7.2.15
   ATP + Acetate ⇌ ADP + Acetylphosphate  (cytosol)
   Genes: dlu:A6035_14095

3. Taurine:2-oxoglutarate aminotransferase, EC 2.6.1.55
   Taurine + 2-Oxoglutarate ⇌ Sulfoacetaldehyde + L-Glutamate  (cytosol)
   Genes: dlu:A6035_02325

4. Taurine, 2-oxoglutarate:O2 oxidoreductase (sulfite-forming), EC 1.14.11.17
   O2 + 2-Oxoglutarate + Taurine → Aminoacetaldehyde + CO2 + Succinate + Sulfite  (cytosol)
   Genes: eoc:CE10_0333

5. (5-L-Glutamyl)-Peptide:Taurine 5-Glutamyltransferase, EC 2.3.2.2
   (5-L-Glutamyl)-peptide + Taurine ⇌ 5-Glutamyl-taurine + Peptide  (cytosol)
   Genes: dlu:A6035_15920 or smar:SM39_0366

Genes: dlu:A6035_14100, azl:AZL_b03080, dlu:A6035_02325, eoc:CE10_0333, dlu:A6035_15920, smar:SM39_0366, dlu:A6035_14095